# Solute transport > primary active transport > P-type ATPase superfamily > P4 family > phospholipid flippase complex

Organism: Triticum aestivum
Source: MapMan bin assignment (PLAZA 5.0)

Solute transport > primary active transport > P-type ATPase superfamily > P4 family > phospholipid flippase complex > P4-type ATPase component ALA (29):
LOC123042727 LOC123044534 LOC123045258 LOC123052411 LOC123053091 LOC123061110 LOC123069698 LOC123078182 LOC123085744 LOC123085790 LOC123092213 LOC123092255 LOC123097548 LOC123097594 LOC123102426 LOC123118639 LOC123148021 LOC123150751 LOC123159185 LOC123160776 LOC123166663 LOC123168693 LOC123179758 LOC123180881 LOC123183985
LOC123188249 LOC123188997 TraesCS4B03G0491500 TraesCS4D03G0436300

Solute transport > primary active transport > P-type ATPase superfamily > P4 family > phospholipid flippase complex > regulatory component ALIS (18):
LOC123064161 LOC123093796 LOC123096748 LOC123099030 LOC123105311 LOC123107800 LOC123113256 LOC123113577 LOC123122772 LOC123123104 LOC123132551 LOC123136626 LOC123144136 LOC123149238 LOC123160180 LOC123164829 TraesCS1D03G0829500 TraesCS5A03G1214300

Identifier: 24.1.2.4.1
Parent bin: Solute transport > primary active transport > P-type ATPase superfamily > P4 family
Child terms with annotated genes: Solute transport > primary active transport > P-type ATPase superfamily > P4 family > phospholipid flippase complex > P4-type ATPase component ALA (29); Solute transport > primary active transport > P-type ATPase superfamily > P4 family > phospholipid flippase complex > regulatory component ALIS (18)
